MapMan bin: Photosynthesis > calvin cycle > NADPH-dependent malate dehydrogenase
Species: Digitaria exilis
Database: MapMan bin assignment (PLAZA 5.0)
Identifier: 1.2.12
Parent bin: Photosynthesis > calvin cycle

Genes assigned to this bin (3):
- Dexi2B01G0011810
- Dexi6B01G0020490
- Dexi6A01G0021480
